# Bacillus halotolerans B13

Carbohydrate-active enzymes of this genome, by CAZy family (locus or protein name [GenBank protein]).
Taxonomy ID: 260554
Lineage: cellular organisms; Bacteria; Bacillati; Bacillota; Bacilli; Caryophanales; Bacillaceae; Bacillus; Bacillus subtilis group; Bacillus mojavensis subgroup
Glycoside Hydrolases (GH) in 54 proteins; GlycosylTransferases (GT) in 43 proteins; Polysaccharide Lyases (PL) in 7 proteins; Carbohydrate Esterases (CE) in 13 proteins; Auxiliary Activitys (AA) in 1 proteins; Carbohydrate-Binding Modules (CBM) in 27 proteins

GH1
  O0R52_03115 [WAT21990.1]
  O0R52_01960 [WAT21787.1]
  O0R52_20400 [WAT21279.1]
  O0R52_20505 (BglH) [WAT21297.1]
GH3
  O0R52_01055 [WAT21628.1]
GH4
  O0R52_20125 (LicH) [WAT21230.1]
  O0R52_15285 (MelA) [WAT20341.1]
  O0R52_04375 (GlvA) [WAT22227.1]
  O0R52_03875 (LplD) [WAT22130.1]
GH5+CBM3
  O0R52_09975 [WAT23248.1]
GH11
  O0R52_09670 [WAT23194.1]
GH13
  O0R52_17930 [WAT20814.1]
  O0R52_04190 (TreC) [WAT22191.1]
  O0R52_16220 [WAT20494.1]
  O0R52_09265 (AmyS) [WAT23122.1]
  O0R52_01640 [WAT21728.1]
GH13+CBM26
  O0R52_01760 [WAT21750.1]
GH16
  O0R52_09610 (BglS) [WAT23188.1]
GH18
  O0R52_17665 [WAT20766.1]
  O0R52_07425 [WAT22772.1]
GH23
  O0R52_21475 [WAT23569.1]
  O0R52_06230 [WAT22553.1]
  O0R52_10545 [WAT19464.1]
GH25+CBM50
  O0R52_21730 [WAT23620.1]
GH26
  O0R52_03135 [WAT21994.1]
GH30
  O0R52_09995 [WAT23251.1]
GH32
  O0R52_17885 (LevB) [WAT20806.1]
  O0R52_19835 (SacA) [WAT21175.1]
GH32+CBM66
  O0R52_13650 [WAT20025.1]
GH42
  O0R52_03850 [WAT22125.1]
  O0R52_17705 [WAT23423.1]
GH43
  O0R52_20590 (AbnB) [WAT21313.1]
  O0R52_14600 [WAT20209.1]
GH43+CBM91
  O0R52_10355 (XynB) [WAT19431.1]
GH46
  O0R52_06445 (CsN) [WAT22591.1]
GH51
  O0R52_14555 (AbfA) [WAT20200.1]
  O0R52_14430 [WAT20175.1]
GH53
  O0R52_17700 [WAT20772.1]
GH65
  O0R52_17935 [WAT20815.1]
GH68
  O0R52_17880 (SacB) [WAT20805.1]
GH73
  O0R52_18570 [WAT20933.1]
  O0R52_15780 [WAT20411.1]
  O0R52_09530 [WAT23175.1]
GH105
  O0R52_03805 (YesR) [WAT22116.1]
  O0R52_15200 [WAT23398.1]
GH126
  O0R52_02435 [WAT21875.1]
GH171
  O0R52_01050 [WAT21627.1]
GHnc
  O0R52_06820 [WAT23339.1]
  O0R52_09520 [WAT23173.1]
GT1
  O0R52_10685 [WAT19491.1]
  O0R52_06560 [WAT22613.1]
  O0R52_03060 [WAT21980.1]
GT2
  O0R52_17775 [WAT20785.1]
  O0R52_07220 [WAT22733.1]
  O0R52_04565 [WAT22265.1]
  O0R52_06945 [WAT22681.1]
  O0R52_18425 [WAT20909.1]
  O0R52_17785 [WAT20787.1]
  O0R52_19770 (SpsA) [WAT21162.1]
  O0R52_19805 [WAT21169.1]
  O0R52_02450 [WAT21878.1]
  O0R52_07090 [WAT22710.1]
  O0R52_10905 [WAT19531.1]
  O0R52_03965 [WAT22148.1]
  O0R52_17800 (EpsE) [WAT20790.1]
GT4
  O0R52_18500 [WAT20922.1]
  O0R52_18420 [WAT23428.1]
  O0R52_12765 [WAT19879.1]
  O0R52_17805 [WAT20791.1]
  O0R52_18445 [WAT20913.1]
  O0R52_17795 [WAT20789.1]
  O0R52_18545 [WAT20928.1]
  O0R52_18495 [WAT20921.1]
  O0R52_11505 (BshA) [WAT19643.1]
GT5
  O0R52_15575 (GlgA) [WAT20395.1]
GT8
  O0R52_20040 [WAT21214.1]
GT26
  O0R52_18555 [WAT20930.1]
GT28
  O0R52_08165 (MurG) [WAT22915.1]
  O0R52_07200 [WAT22729.1]
  O0R52_11205 [WAT19585.1]
GT35
  O0R52_15570 (GlgP) [WAT20394.1]
GT51
  O0R52_05470 [WAT22412.1]
  O0R52_16335 [WAT20514.1]
  O0R52_19555 [WAT21120.1]
  O0R52_11435 [WAT19630.1]
GT119
  O0R52_07975 [WAT22879.1]
  O0R52_08160 (SpovE) [WAT22914.1]
  O0R52_19875 [WAT21183.1]
GTnc
  O0R52_03960 [WAT22147.1]
  O0R52_19740 [WAT21156.1]
  O0R52_19045 (PseG) [WAT21023.1]
  O0R52_03970 [WAT22149.1]
PL1
  O0R52_10270 [WAT19416.1]
  O0R52_04075 [WAT22170.1]
PL3
  O0R52_18140 (PelC) [WAT20855.1]
PL9
  O0R52_18965 [WAT21007.1]
PL11
  O0R52_03835 [WAT22122.1]
  O0R52_03830 [WAT22121.1]
PL26
  O0R52_03855 [WAT22126.1]
CE4
  O0R52_05240 [WAT22368.1]
  O0R52_08910 [WAT23058.1]
  O0R52_00935 (PdaB) [WAT21620.1]
  O0R52_13520 [WAT20003.1]
  O0R52_04270 (PdaA) [WAT22207.1]
  O0R52_06500 [WAT22601.1]
CE7
  O0R52_01830 (CaH) [WAT21763.1]
CE9
  O0R52_18170 (NagA) [WAT20861.1]
CE12
  O0R52_03815 [WAT22118.1]
  O0R52_03845 [WAT22124.1]
  O0R52_20430 [WAT21285.1]
CE14
  O0R52_11510 (Bshb1) [WAT19644.1]
CEnc
  O0R52_09990 [WAT23250.1]
AA10
  O0R52_10385 [WAT19437.1]
CBM34+GH13
  O0R52_17960 [WAT20820.1]
CBM48+GH13
  O0R52_15590 (GlgB) [WAT20398.1]
CBM50
  O0R52_14080 (SafA) [WAT20107.1]
  O0R52_13430 [WAT19992.1]
  O0R52_06895 [WAT22672.1]
  O0R52_07420 [WAT23344.1]
  O0R52_14225 [WAT20136.1]
  O0R52_06825 [WAT22661.1]
  O0R52_11785 [WAT19697.1]
  O0R52_07570 [WAT23346.1]
  O0R52_07415 [WAT22771.1]
  O0R52_09565 [WAT23182.1]
  O0R52_06685 [WAT22637.1]
CBM50+CBM50
  O0R52_10595 [WAT19474.1]
CBM50+CBM50+CBM50
  O0R52_05115 [WAT22345.1]
CBM50+CBM50+CBM50+CBM50
  O0R52_10680 [WAT19490.1]
CBM50+CBM50+CBM50+CBM50+CBM50
  O0R52_05085 [WAT22340.1]
CBM50+CBM50+GH18
  O0R52_03055 [WAT21979.1]
  O0R52_00110 [WAT21485.1]
CBM63
  O0R52_10260 [WAT19415.1]
CBM68+CBM48+GH13
  O0R52_15110 (PulA) [WAT20308.1]